# Peptidoglycan biosynthesis - Capnocytophaga sp. H4358
KEGG pathway caph00550
Organism: Capnocytophaga sp. H4358 (Prokaryotes > Bacteria > Bacteroidota > Capnocytophaga)
Projected from a reference pathway through KEGG orthologs, so not all of it need apply to this organism.
Class: Metabolism > Glycan biosynthesis and metabolism

Reactions:
* UDP-N-acetyl-alpha-D-glucosamine => UDP-N-acetyl-3-(1-carboxyvinyl)-D-glucosamine. Phosphoenolpyruvate + UDP-N-acetyl-alpha-D-glucosamine <=> UDP-N-acetyl-3-(1-carboxyvinyl)-D-glucosamine + Orthophosphate (R00660, EC 2.5.1.7). Catalysed by UDP-N-acetylglucosamine 1-carboxyvinyltransferase: murA (CGC49_00855).
* UDP-N-acetyl-3-(1-carboxyvinyl)-D-glucosamine => UDP-N-acetylmuramate. UDP-N-acetylmuramate + NAD+ <=> UDP-N-acetyl-3-(1-carboxyvinyl)-D-glucosamine + NADH + H+ (R03191, EC 1.3.1.98). Catalysed by UDP-N-acetylmuramate dehydrogenase: CGC49_01365.
* UDP-N-acetylmuramate => UDP-N-acetylmuramoyl-L-alanine. ATP + UDP-N-acetylmuramate + L-Alanine <=> ADP + Orthophosphate + UDP-N-acetylmuramoyl-L-alanine (R03193, EC 6.3.2.8). Catalysed by UDP-N-acetylmuramate--alanine ligase: CGC49_02910.
* UDP-N-acetylmuramoyl-L-alanine => UDP-N-acetylmuramoyl-L-alanyl-D-glutamate. ATP + UDP-N-acetylmuramoyl-L-alanine + D-Glutamate <=> ADP + Orthophosphate + UDP-N-acetylmuramoyl-L-alanyl-D-glutamate (R02783, EC 6.3.2.9). Catalysed by UDP-N-acetylmuramoylalanine--D-glutamate ligase: murD (CGC49_06170).
* UDP-N-acetylmuramoyl-L-alanyl-gamma-D-glutamyl-L-lysine + D-Alanyl-D-alanine => UDPMurNAc(oyl-L-Ala-D-gamma-Glu-L-Lys-D-Ala-D-Ala). ATP + UDP-N-acetylmuramoyl-L-alanyl-gamma-D-glutamyl-L-lysine + D-Alanyl-D-alanine <=> ADP + Orthophosphate + UDPMurNAc(oyl-L-Ala-D-gamma-Glu-L-Lys-D-Ala-D-Ala) (R04573, EC 6.3.2.10). Catalysed by UDP-N-acetylmuramoyl-tripeptide--D-alanyl-D-alanine ligase: CGC49_04285.
* UDPMurNAc(oyl-L-Ala-D-gamma-Glu-L-Lys-D-Ala-D-Ala) + di-trans,poly-cis-Undecaprenyl phosphate => MurAc(oyl-L-Ala-D-gamma-Glu-L-Lys-D-Ala-D-Ala)-diphospho-undecaprenol. UDPMurNAc(oyl-L-Ala-D-gamma-Glu-L-Lys-D-Ala-D-Ala) + di-trans,poly-cis-Undecaprenyl phosphate <=> UMP + MurAc(oyl-L-Ala-D-gamma-Glu-L-Lys-D-Ala-D-Ala)-diphospho-undecaprenol (R05629, EC 2.7.8.13). Catalysed by phospho-N-acetylmuramoyl-pentapeptide-transferase: CGC49_06155.
* MurAc(oyl-L-Ala-D-gamma-Glu-L-Lys-D-Ala-D-Ala)-diphospho-undecaprenol => Undecaprenyl-diphospho-N-acetylmuramoyl-(N-acetylglucosamine)-L-alanyl-gamma-D-glutamyl-L-lysyl-D-alanyl-D-alanine. MurAc(oyl-L-Ala-D-gamma-Glu-L-Lys-D-Ala-D-Ala)-diphospho-undecaprenol + UDP-N-acetyl-alpha-D-glucosamine <=> Undecaprenyl-diphospho-N-acetylmuramoyl-(N-acetylglucosamine)-L-alanyl-gamma-D-glutamyl-L-lysyl-D-alanyl-D-alanine + UDP (R05662, EC 2.4.1.227). Catalysed by UDP-N-acetylglucosamine--N-acetylmuramyl-(pentapeptide) pyrophosphoryl-undecaprenol N-acetylglucosamine transferase: murG (CGC49_02890).
* UDP-N-acetylmuramoyl-L-alanyl-D-glutamate => UDP-N-acetylmuramoyl-L-alanyl-gamma-D-glutamyl-meso-2,6-diaminopimelate. ATP + UDP-N-acetylmuramoyl-L-alanyl-D-glutamate + meso-2,6-Diaminoheptanedioate <=> ADP + Orthophosphate + UDP-N-acetylmuramoyl-L-alanyl-gamma-D-glutamyl-meso-2,6-diaminopimelate (R02788, EC 6.3.2.13). Catalysed by UDP-N-acetylmuramoyl-L-alanyl-D-glutamate--2,6-diaminopimelate ligase: CGC49_06135.
* UDP-N-acetylmuramoyl-L-alanyl-gamma-D-glutamyl-meso-2,6-diaminopimelate + D-Alanyl-D-alanine => UDP-N-acetylmuramoyl-L-alanyl-D-glutamyl-6-carboxy-L-lysyl-D-alanyl-D-alanine. ATP + UDP-N-acetylmuramoyl-L-alanyl-gamma-D-glutamyl-meso-2,6-diaminopimelate + D-Alanyl-D-alanine <=> ADP + Orthophosphate + UDP-N-acetylmuramoyl-L-alanyl-D-glutamyl-6-carboxy-L-lysyl-D-alanyl-D-alanine (R04617, EC 6.3.2.10). Catalysed by UDP-N-acetylmuramoyl-tripeptide--D-alanyl-D-alanine ligase: CGC49_04285.
* UDP-N-acetylmuramoyl-L-alanyl-D-glutamyl-6-carboxy-L-lysyl-D-alanyl-D-alanine + di-trans,poly-cis-Undecaprenyl phosphate => Undecaprenyl-diphospho-N-acetylmuramoyl-L-alanyl-D-glutamyl-meso-2,6-diaminopimeloyl-D-alanyl-D-alanine. UDP-N-acetylmuramoyl-L-alanyl-D-glutamyl-6-carboxy-L-lysyl-D-alanyl-D-alanine + di-trans,poly-cis-Undecaprenyl phosphate <=> UMP + Undecaprenyl-diphospho-N-acetylmuramoyl-L-alanyl-D-glutamyl-meso-2,6-diaminopimeloyl-D-alanyl-D-alanine (R05630, EC 2.7.8.13). Catalysed by phospho-N-acetylmuramoyl-pentapeptide-transferase: CGC49_06155.
* Undecaprenyl-diphospho-N-acetylmuramoyl-L-alanyl-D-glutamyl-meso-2,6-diaminopimeloyl-D-alanyl-D-alanine => Undecaprenyl-diphospho-N-acetylmuramoyl-(N-acetylglucosamine)-L-alanyl-D-glutamyl-meso-2,6-diaminopimeloyl-D-alanyl-D-alanine. Undecaprenyl-diphospho-N-acetylmuramoyl-L-alanyl-D-glutamyl-meso-2,6-diaminopimeloyl-D-alanyl-D-alanine + UDP-N-acetyl-alpha-D-glucosamine <=> Undecaprenyl-diphospho-N-acetylmuramoyl-(N-acetylglucosamine)-L-alanyl-D-glutamyl-meso-2,6-diaminopimeloyl-D-alanyl-D-alanine + UDP (R05032, EC 2.4.1.227). Catalysed by UDP-N-acetylglucosamine--N-acetylmuramyl-(pentapeptide) pyrophosphoryl-undecaprenol N-acetylglucosamine transferase: murG.
* UDP-N-acetyl-3-(1-carboxyvinyl)-D-glucosamine => UDP-N-acetylmuramate. UDP-N-acetylmuramate + NADP+ <=> UDP-N-acetyl-3-(1-carboxyvinyl)-D-glucosamine + NADPH + H+ (R03192, EC 1.3.1.98). Catalysed by UDP-N-acetylmuramate dehydrogenase: CGC49_01365.
* D-Alanine <=> D-Alanyl-D-alanine. ATP + 2 D-Alanine <=> ADP + Orthophosphate + D-Alanyl-D-alanine (R01150, EC 6.3.2.4). Catalysed by D-alanine-D-alanine ligase: CGC49_00100.
* trans,trans-Farnesyl diphosphate => di-trans,poly-cis-Undecaprenyl diphosphate. trans,trans-Farnesyl diphosphate + 8 Isopentenyl diphosphate <=> di-trans,poly-cis-Undecaprenyl diphosphate + 8 Diphosphate (R06447, EC 2.5.1.31). Catalysed by undecaprenyl diphosphate synthase: CGC49_02455.
* di-trans,poly-cis-Undecaprenyl diphosphate => di-trans,poly-cis-Undecaprenyl phosphate. di-trans,poly-cis-Undecaprenyl diphosphate + H2O <=> di-trans,poly-cis-Undecaprenyl phosphate + Orthophosphate (R05627, EC 3.6.1.27). Catalysed by undecaprenyl-diphosphatase: CGC49_09410; undecaprenyl-diphosphatase: CGC49_10945.

Other genes on the map:
* CGC49_09880: penicillin-binding protein [K05366; EC 2.4.99.28, 3.4.16.4]
* pbpC (CGC49_09610): penicillin-binding protein 1C [K05367; EC 2.4.99.28]
* mrdA (CGC49_01160): penicillin-binding protein 2 [K05515; EC 3.4.16.4]
* CGC49_06060: penicillin-binding protein [K03587; EC 3.4.16.4]
